Pathway: Ribosome - Mycobacterium avium 104
KEGG pathway mav03010
Organism: Mycobacterium avium 104 (Prokaryotes > Bacteria > Actinomycetota > Mycobacterium)
Derived from the reference map by orthology, which does not show that the pathway is active here.
Class: Genetic Information Processing > Translation

## Genes
MAV_3152: 30S ribosomal protein S1 [K02945]
rpsB (MAV_3744): ribosomal protein S2 [K02967]
rpsC (MAV_4465): ribosomal protein S3 [K02982]
rpsD (MAV_4399): ribosomal protein S4 [K02986]
MAV_4448: 30S ribosomal protein S5 [K02988]
rpsF (MAV_0074): ribosomal protein S6 [K02990]
rpsG (MAV_4491): ribosomal protein S7 [K02992]
rpsH (MAV_4451): ribosomal protein S8 [K02994]
rpsI (MAV_4385): ribosomal protein S9 [K02996]
rpsJ (MAV_4472): ribosomal protein S10 [K02946]
rpsK (MAV_4400): ribosomal protein S11 [K02948]
rpsL (MAV_4492): ribosomal protein S12 [K02950]
rpsM (MAV_4401): ribosomal protein S13p/S18e [K02952]
rpsN (MAV_4452): ribosomal protein S14p/S29e [K02954]
rpsO (MAV_3677): ribosomal protein S15 [K02956]
MAV_3764: 30S ribosomal protein S16 [K02959]
MAV_4462: 30S ribosomal protein S17 [K02961]
rpsR (MAV_0076): ribosomal protein S18 [K02963]
rpsS (MAV_4467): ribosomal protein S19 [K02965]
rpsT (MAV_1770): ribosomal protein S20 [K02968]
rplA (MAV_4520): ribosomal protein L1 [K02863]
rplB (MAV_4468): ribosomal protein L2 [K02886]
rplC (MAV_4471): ribosomal protein L3 [K02906]
rplD (MAV_4470): ribosomal protein L4/L1 family protein [K02926]
MAV_4453: 50S ribosomal protein L5 [K02931]
MAV_4450: 50S ribosomal protein L6 [K02933]
rplL (MAV_4507): ribosomal protein L7/L12 [K02935]
rplI (MAV_0077): ribosomal protein L9 [K02939]
MAV_4508: 50S ribosomal protein L10 [K02864]
rplK (MAV_4521): ribosomal protein L11 [K02867]
rplM (MAV_4386): ribosomal protein L13 [K02871]
rplN (MAV_4455): ribosomal protein L14 [K02874]
rplO (MAV_4446): ribosomal protein L15 [K02876]
rplP (MAV_4464): ribosomal protein L16 [K02878]
MAV_4397: 50S ribosomal protein L17 [K02879]
rplR (MAV_4449): ribosomal protein L18 [K02881]
rplS (MAV_3759): ribosomal protein L19 [K02884]
rplT (MAV_3125): ribosomal protein L20 [K02887]
rplU (MAV_1729): ribosomal protein L21 [K02888]
MAV_4466: 50S ribosomal protein L22 [K02890]
rplW (MAV_4469): ribosomal protein L23 [K02892]
rplX (MAV_4454): ribosomal protein L24 [K02895]
MAV_1152: ribosomal protein L25, Ctc-form [K02897]
rpmA (MAV_1730): ribosomal protein L27 [K02899]
rpmB (MAV_3822): ribosomal protein L28 [K02902]
rpmB (MAV_4875): ribosomal protein L28 [K02902]
rpmC (MAV_4463): ribosomal protein L29 [K02904]
rpmD (MAV_4447): ribosomal protein L30 [K02907]
rpmE (MAV_1515): ribosomal protein L31 [K02909]
rpmF (MAV_1093): ribosomal protein L32 [K02911]
rpmG (MAV_4528): ribosomal protein L33 [K02913]
rpmG (MAV_4876): ribosomal protein L33 [K02913]
rpmH (MAV_5313): ribosomal protein L34 [K02914]
rpmI (MAV_3126): ribosomal protein L35 [K02916]
rpmJ (MAV_4402): ribosomal protein L36 [K02919]
rrsA (MAV_1532): 16S ribosomal RNA [K01977]
rrlA (MAV_1533): 23S ribosomal RNA [K01980]
rrfA (MAV_1534): 5S ribosomal RNA [K01985]
